DNA replication - Bradymonas sediminis
KEGG pathway bsed03030
Organism: Bradymonas sediminis (Prokaryotes > Bacteria > Deltaproteobacteria > Bradymonas)
Projected from a reference pathway through KEGG orthologs, so not all of it need apply to this organism.
Only part of this genome's gene assignments is listed here.
Class: Genetic Information Processing > Replication and repair

[Genes]
DN745_01650: hypothetical protein [K01972; EC 6.5.1.2]
DN745_17005: replicative DNA helicase [K02314; EC 5.6.2.3]
DN745_13095: DNA primase [K02316; EC 2.7.7.101]
DN745_17815: DNA polymerase I [K02335; EC 2.7.7.7]
DN745_03830: DNA polymerase III subunit alpha [K02337; EC 2.7.7.7]
dnaN (DN745_17070): DNA polymerase III subunit beta [K02338; EC 2.7.7.7]
holA (DN745_03220): DNA polymerase III subunit delta [K02340; EC 2.7.7.7]
holB (DN745_05285): DNA polymerase III subunit delta' [K02341; EC 2.7.7.7]
DN745_02385: 3'-5' exonuclease [K02342; EC 2.7.7.7]
DN745_10200: hypothetical protein [K02342; EC 2.7.7.7]
DN745_15510: DNA polymerase III subunit gamma/tau [K02343; EC 2.7.7.7]
DN745_08595: ribonuclease HI [K03469; EC 3.1.26.4]
DN745_13830: ribonuclease HII [K03470; EC 3.1.26.4]
DN745_00655: hypothetical protein [K10742; EC 5.6.2.3, 3.1.-.-]
